EMBL GEMs Mycobacterium shimoidei DSM 44152, a genome-scale metabolic model of Mycobacterium shimoidei DSM 44152: subsystems with one or two reactions
The model file names no subsystems; reactions are grouped by the subsystem or pathway that their identifiers have in BiGG, VMH, KEGG or MetaCyc, so a group may be only a fragment of its pathway.

Benzoate degradation
1. 3-oxoadipyl-CoA thiolase, EC 2.3.1.174
   CoA + 3-Oxoadipyl-CoA => Acetyl-CoA + Succinyl-CoA  (cytosol)
   Genes: WP_069394388.1 or WP_069394794.1 or WP_069397690.1 or WP_069397732.1

Urea cycle and metabolism of amino groups
1. 4-Aminobutyraldehyde:NAD+ oxidoreductase, EC 1.2.1.3
   4-Aminobutanal + H2O + NADP+ => 4-Aminobutanoate + 2 H+ + NADPH  (cytosol)
   Genes: WP_069397439.1

Aminosugars metabolism
1. Phosphoacetylglucosamine mutase, EC 5.4.2.3
   N-Acetyl-D-glucosamine 6-phosphate <=> N-Acetyl-D-glucosamine 1-phosphate  (cytosol)
   Genes: WP_069395381.1

Propanoate metabolism
1. Acetyl-CoA synthase (propionate), EC 6.2.1.17
   ATP + CoA + Propionate (n-C3:0) => AMP + Propanoyl-CoA + Diphosphate  (cytosol)
   Genes: WP_069394915.1
2. Propionyl-CoA carboxylase, EC 6.4.1.3
   ATP + Bicarbonate + Propanoyl-CoA => ADP + H+ + (S)-Methylmalonyl-CoA + Phosphate  (cytosol)
   Genes: WP_069394416.1 or (WP_069394529.1 and WP_069396196.1) or (WP_069394530.1 and WP_069396234.1) or (WP_069395241.1 and WP_069396195.1) or (WP_069396195.1 and WP_069396196.1)

Purine synthesis
1. Adenosine kinase
   Adenosine + GTP => AMP + GDP + H+  (cytosol)
   Genes: WP_069396285.1
2. Adenosine kinase
   Adenosine + DGTP => AMP + DGDP + H+  (cytosol)
   Genes: WP_069396285.1

Transport of unknown mechanism
1. Acetamide transport, extracellular
   Acetamide [extracellular space] <=> Acetamide [cytosol]

Thiamine metabolism
1. 4 amino 5 hydroxymethyl 2 methylpyrimidine synthetase
   5-amino-1-(5-phospho-D-ribosyl)imidazole + 2 H+ => 4-Amino-5-hydroxymethyl-2-methylpyrimidine + Glycolaldehyde + Phosphate  (cytosol)
   Genes: WP_069397403.1

IMP Biosynthesis
1. Phosphoribosylaminoimidazole carboxylase, EC 4.1.1.21
   5-amino-1-(5-phospho-D-ribosyl)imidazole + CO2 <=> 5-amino-1-(5-phospho-D-ribosyl)imidazole-4-carboxylate + H+  (cytosol)
   Genes: (WP_069395206.1 and WP_069395231.1) or (WP_069395230.1 and WP_069395231.1)

Glycerolipid metabolism
1. Alcohol dehydrogenase  glycerol  NADP, EC 1.1.1.72
   D-Glyceraldehyde + H+ + NADPH => Glycerol + NADP+  (cytosol)
   Genes: WP_069396669.1
2. D-Glyceraldehyde dehydrogenase, EC 1.2.1.3
   D-Glyceraldehyde + H2O + NAD+ => (R)-Glycerate + 2 H+ + NADH  (cytosol)
   Genes: WP_069394280.1 or WP_069397439.1

Ubiquinone Biosynthesis
1. S-adenosylmethione:2-demthylmenaquinone methyltransferase (menaquinone 8)
   2-Demethylmenaquinone 8 + S-Adenosyl-L-methionine + H+ => S-Adenosyl-L-homocysteine + Menaquinol 8  (cytosol)
   Genes: WP_069396945.1

Starch metabolism
1. Amylose hydrolysis by alpha-1,4-amylase
   199 H2O + Amylose (n=300 repeat units, alpha-1,4-glc) => 100 D-Glucose + 100 Maltose  (extracellular space)
   Genes: WP_069394621.1

Glycine, serine and threonine metabolism
1. Betaine-aldehyde dehydrogenase, EC 1.2.1.8
   Betaine aldehyde + H2O + NAD+ => Glycine betaine + 2 H+ + NADH  (cytosol)
   Genes: WP_069394833.1 or WP_069397089.1
2. Glycine-cleavage complex, EC 1.4.4.2
   Glycine + H+ + Lipoylprotein => CO2 + S Aminomethyldihydrolipoylprotein  (cytosol)
   Genes: WP_069397590.1

Alternate Carbon and Nitrogen source, Amines and Polyamines Metabolism
1. Betaine-aldehyde dehydrogenase, EC 1.2.1.8
   Betaine aldehyde + H2O + NADP+ => Glycine betaine + 2 H+ + NADPH  (cytosol)
   Genes: WP_069394833.1 or WP_069397089.1
2. CHOLINE-SULFATASE-RXN, EC 3.1.6.6
   H2O + Choline sulfate => Choline + H+ + Sulfate  (cytosol)
   Genes: WP_069395654.1

Butanoate metabolism
1. R R  butanediol dehydrogenase, EC 1.1.1.4
   NAD+ + R R 2 3 Butanediol <=> H+ + NADH + R Acetoin  (cytosol)
   Genes: WP_069395634.1
2. HCO3 equilibration reaction, EC 4.2.1.1
   CO2 + H2O <=> H+ + Bicarbonate  (cytosol)
   Genes: WP_069394754.1 or WP_069395445.1 or WP_084226511.1 (can also be spontaneous)

Methanogenesis
1. CODH2r
   H2O + 2 Ferredoxin (oxidized) 2[4Fe-4S] + Carbon monoxide => CO2 + 2 H+ + 2 Ferredoxin (reduced) 2[4Fe-4S]  (cytosol)
   Genes: WP_069395971.1 and WP_069395972.1 and WP_069395973.1

Secondary transporters
1. 2-dehydro-3-deoxy-D-gluconate transport via proton symport, reversible
   2-Dehydro-3-deoxy-D-gluconate [extracellular space] + H+ [extracellular space] <=> 2-Dehydro-3-deoxy-D-gluconate [cytosol] + H+ [cytosol]
2. D sorbitol transport in via proton symport
   H+ [extracellular space] + D-Sorbitol [extracellular space] => H+ [cytosol] + D-Sorbitol [cytosol]

Purine metabolism
1. Deoxyguanosine kinase, EC 2.7.1.113, 2.7.1.145, 2.7.1.74
   ATP + Deoxyguanosine => ADP + DGMP + H+  (cytosol)
2. Nucleoside diphosphate kinase  ATPIDP, EC 2.7.4.6
   ATP + IDP => ADP + ITP  (cytosol)
   Genes: WP_069394574.1

Folate biosynthesis
1. Dihydroneopterin aldolase
   Dihydroneopterin => Glycolaldehyde + 2 Amino 4 hydroxy 6 hydroxymethyl 7 8 dihydropteridine  (cytosol)

UTP/CTP de novo Synthesis
1. DHORD3, EC 1.3.3.1
   (S)-Dihydroorotate + Menaquinone 6 <=> Orotate + Menaquinol 6  (cytosol)
   Genes: WP_069398127.1

Methane metabolism
1. Formate dehydrogenase, EC 1.2.1.2
   Formate + NAD+ => CO2 + NADH  (cytosol)
   Genes: WP_069394418.1 and WP_069397142.1

Phosphate and sulfur
1. FMN dependent monooxygenase  taurine
   O2 + Taurine + Flavin mononucleotide reduced => FMN + H+ + H2O + Sulfite + Aminoacetaldehyde  (cytosol)
   Genes: WP_069395859.1

Photosynthesis
1. Ferredoxin---NADP+ reductase, EC 1.18.1.2
   H+ + NADP+ + 2 Reduced ferredoxin <=> NADPH + 2 Oxidized ferredoxin  (cytosol)

Respiratory chain
1. FRDO, EC 1.18.1.2
   NADP+ + Reduced ferredoxin <=> H+ + NADPH + Oxidized ferredoxin  (cytosol)
   Genes: WP_069394566.1 and WP_069394659.1

Galactose metabolism
1. Galactose 1 phosphate uridylyltransferase, EC 2.7.7.64
   Alpha-D-Galactose 1-phosphate + H+ + UTP <=> Diphosphate + UDPgalactose  (cytosol)

One carbon pool by folate
1. Glycine cleavage complex, EC 2.1.2.10
   5,6,7,8-Tetrahydrofolate + S Aminomethyldihydrolipoylprotein => 5,10-Methylenetetrahydrofolate + Ammonium + Dihydrolipolprotein  (cytosol)
   Genes: WP_069396313.1

Glyoxylate and dicarboxylate metabolism
1. Glycolate oxidase, EC 1.1.3.15
   Glycolate + O2 => Glyoxylate + Hydrogen peroxide  (cytosol)
   Genes: WP_069395465.1
2. Glyoxylate oxidase
   Glyoxylate + H2O + NAD+ => 2 H+ + NADH + Oxalate  (cytosol)
   Genes: WP_069394280.1 or WP_069397439.1

Glyoxylate Metabolism
1. Glycerate kinase, EC 2.7.1.31
   ATP + (R)-Glycerate => 3-Phospho-D-glycerate + ADP + H+  (cytosol)
   Genes: WP_069396282.1

Glycogen Metabolism
1. Glycogen hydrolysis by samylases
   1124 H2O + Glycogen (n=1500 repeat units) (glc alpha 1,4/6 glc) => 750 D-Glucose + 375 Maltose  (extracellular space)
   Genes: WP_069394621.1

Calvin cycle/Pentose phosphate pathway
1. Glyoxalase I; Ni-dependent, EC 4.4.1.5
   (R)-S-Lactoylglutathione <=> Reduced glutathione + Methylglyoxal  (cytosol)
   Genes: WP_069396904.1

Glutathione metabolism
1. Glutathione peridoxase, EC 1.11.1.9
   2 Reduced glutathione + Hydrogen peroxide => Oxidized glutathione + 2 H2O  (cytosol)
   Genes: WP_069395770.1
2. 5-Oxoproline amidohydrolase (ATP-hydrolysing) (ir), EC 3.5.2.9
   ATP + 2 H2O + 5-Oxoproline => ADP + L-Glutamate + H+ + Phosphate  (cytosol)
   Genes: WP_069397116.1

Tyrosine metabolism
1. 2-hydroxyhepta-2,4-diene-1,7-dioate isomerase
   2-Hydroxyhepta-2-4-dienedioate <=> 2-Oxohept-3-ene-1,7-dioate  (cytosol)
   Genes: WP_069394988.1

Terpenoid backbone biosynthesis
1. Hydroxymethylglutaryl-CoA lyase, EC 4.1.3.4
   Hydroxymethylglutaryl CoA => Acetoacetate + Acetyl-CoA  (cytosol)
   Genes: WP_069397945.1

Glycine, serine, alanine, and threonine metabolism
1. HSDx, EC 1.1.1.3
   L-Homoserine + NAD+ <=> L-Aspartate 4-semialdehyde + H+ + NADH  (cytosol)
   Genes: WP_069395435.1

Channel-type facilitator
1. Potassium transport out via proton antiport
   Potassium [cytosol] + H+ [extracellular space] => H+ [cytosol] + Potassium [extracellular space]
   Genes: WP_069396589.1 or WP_069397786.1
2. Nitrite transport, extracellular
   Nitrite [cytosol] => Nitrite [extracellular space]
   Genes: WP_069397123.1

Starch and sucrose metabolism
1. Alpha glucosidase, EC 3.2.1.20
   H2O + Maltose => 2 D-Glucose  (cytosol)
   Genes: WP_069394549.1
2. Maltose phosphorylase, EC 2.4.1.8
   Maltose + Phosphate => D-Glucose + Beta D Glucose 1 phosphate  (cytosol)
   Genes: WP_069395354.1

Fructose and mannose metabolism
1. Mannose 1 phosphate guanylyltransferase, EC 2.7.7.13
   GTP + H+ + D-Mannose 1-phosphate => GDP-D-mannose + Diphosphate  (cytosol)
   Genes: WP_069395214.1
2. D sorbitol dehydrogenase  D fructose producing, EC 1.1.1.15
   NAD+ + D-Sorbitol => D-Fructose + H+ + NADH  (cytosol)
   Genes: WP_069397545.1

Inositol phosphate metabolism
1. Myo Inositol 1 phosphate synthase, EC 5.5.1.4
   D-Glucose 6-phosphate => 1D-myo-Inositol 1-phosphate  (cytosol)
   Genes: WP_069394108.1

1 2 Propanediol Catabolism
1. Methylmalonate-semialdehyde dehydrogenase (propanol), EC 1.2.1.87
   CoA + NAD+ + Propanal <=> H+ + NADH + Propanoyl-CoA  (cytosol)
   Genes: WP_069395612.1

Inositol Metabolism
1. Methylmalonate-semialdehyde dehydrogenase (malonic semialdehyde), EC 1.2.1.27
   CoA + Malonate semialdehyde + NAD+ => Acetyl-CoA + CO2 + NADH  (cytosol)
   Genes: WP_069395612.1

Sugar Metabolism
1. MOTS
   Maltoheptaose => Maltooligosyltrehalose  (cytosol)
   Genes: WP_069396828.1
2. MOTH
   H2O + Maltooligosyltrehalose => Maltopentaose + Trehalose  (cytosol)
   Genes: WP_069396829.1

Wood Ljungadhl Pathway
1. 5,10-methylenetetrahydrofolate reductase (Ferredoxin) Electron bifurcating
   H+ + 5,10-Methylenetetrahydrofolate + 2 NADH + Ferredoxin (oxidized form 4:2) <=> 5-Methyltetrahydrofolate + 2 NAD+ + Ferredoxin (reduced form 4:2)  (cytosol)

NAD Metabolism
1. Nicotinate-mononucleotide adenylyltransferase, EC 6.3.5.1
   ATP + Deamino-NAD+ + L-Glutamine + H2O => AMP + L-Glutamate + H+ + NAD+ + Diphosphate  (cytosol)
   Genes: WP_069394583.1
2. Nicotinamide ribonucleotide phosphohydrolase, EC 3.1.3.5
   H2O + NMN => Phosphate + N Ribosylnicotinamide C11H15N2O5  (cytosol)

Nicotinate and nicotinamide metabolism
1. NAPRTase, EC 2.4.2.11
   H+ + Nicotinate + 5-Phospho-alpha-D-ribose 1-diphosphate => Nicotinate D-ribonucleotide + Diphosphate  (cytosol)
   Genes: WP_069394357.1

Other
1. Ammomnium proton dissociation
   H+ + Ammonia <=> Ammonium  (cytosol)
   Genes: none (spontaneous)

Biomass and maintenance functions
1. Nucleoside-triphosphatase (ATP), EC 3.6.4.9
   ATP + H2O => ADP + H+ + Phosphate  (cytosol)
   Genes: WP_069395991.1 or WP_069396582.1 or WP_069397422.1
2. ATP maintenance requirement, EC 3.6.1.15, 3.6.1.3, 3.6.1.5
   ATP + H2O => ADP + H+ + Phosphate  (cytosol)
   Genes: none (spontaneous)

Nitrite metabolism
1. NTRARz
   Nitrate + Reduced thioredoxin => H2O + Nitrite + Oxidized thioredoxin  (cytosol)
   Genes: WP_069396066.1

Amino Acid Metabolism
1. Pyridoxal-5-phosphate synthase
   Glyceraldehyde 3-phosphate + L-Glutamine + Alpha-D-Ribose 5-phosphate => L-Glutamate + H+ + 3 H2O + Phosphate + Pyridoxal 5'-phosphate  (cytosol)
   Genes: WP_069396676.1 and WP_084226495.1
2. Ornithine transacetylase, EC 2.3.1.35
   N2-Acetyl-L-ornithine + L-Glutamate <=> N-Acetyl-L-glutamate + Ornithine  (cytosol)
   Genes: WP_069395263.1 or WP_069397641.1

Photorespiration/Glyoxylate Degredation
1. Oxalate decarboxylase, EC 4.1.1.2
   H+ + Oxalate => CO2 + Formate  (cytosol)

Aromatic Acid Breakdown
1. Phenylacetic acid transport via outer membrane porin
   Phenylacetic acid [extracellular space] <=> Phenylacetic acid [periplasm]
   Genes: WP_069397487.1

Gluconeogenesis
1. Pyruvate dehydrogenase (lipoamide), EC 1.2.4.1
   H+ + Pyruvate + Lipoamide => CO2 + S-Acetyldihydrolipoamide  (cytosol)
   Genes: WP_069397443.1 or (WP_069394534.1 and WP_069394535.1)
2. Pyruvate dehydrogenase (dihydrolipoamide) reversible, EC 2.3.1.12
   CoA + S-Acetyldihydrolipoamide <=> Acetyl-CoA + Dihydrolipoamide  (cytosol)
   Genes: WP_069394536.1

Phenylalanine metabolism
1. L-Phenylalanine carboxy-lyase, EC 4.1.1.53
   H+ + L-Phenylalanine => CO2 + Phenethylamine  (cytosol)
   Genes: WP_069395951.1
2. Phenethylamine oxidase, EC 1.4.3.6
   H2O + O2 + Phenethylamine => Hydrogen peroxide + Ammonium + Phenylacetaldehyde  (cytosol)

Respiration
1. Polyphosphate kinase
   ATP + Diphosphate => ADP + Inorganic triphosphate  (cytosol)
   Genes: WP_069395170.1 or WP_069396586.1
2. Polyphosphate kinase
   ATP + Phosphate => ADP + Diphosphate  (cytosol)
   Genes: WP_069396586.1

CoA Biosynthesis
1. 4'-Phosphopantothenate:L-cysteine ligase, EC 6.3.2.5
   D-4'-Phosphopantothenate + ATP + L-Cysteine => N-((R)-4-Phosphopantothenoyl)-L-cysteine + AMP + H+ + Diphosphate  (cytosol)
   Genes: WP_069397298.1

Vitamin B6 metabolism
1. Pyridoxine oxidase, EC 1.4.3.5
   O2 + Pyridoxine => Hydrogen peroxide + Pyridoxal  (cytosol)
   Genes: WP_069395370.1 or WP_069396755.1

Pyridoxine Metabolism
1. Pyridoxal oxidase, EC 1.4.3.5
   2 Hydrogen peroxide + Pyridoxamine => 2 H2O + Ammonium + 0.5 O2 + Pyridoxal  (cytosol)
   Genes: WP_069396755.1

Nucleotides
1. Sulfate adenylyltransferase, EC 2.7.7.4
   ATP + H+ + Sulfate => Adenosine 5'-phosphosulfate + Diphosphate  (cytosol)
   Genes: WP_069395443.1 and WP_069395444.1

Cofactor Metabolism
1. SHCHCS
   Isochorismate + Succinic semialdehyde => 2-Succinyl-6-hydroxy-2,4-cyclohexadiene-1-carboxylate + Pyruvate  (cytosol)
   Genes: WP_069396947.1
2. SHCHF2
   Fe2+ + Sirohydrochlorin 2 => 2 H+ + Siroheme  (cytosol)
   Genes: WP_069398139.1

Cofactor and Prosthetic Group Metabolism
1. Hydrogen peroxide reductase (thioredoxin), EC 1.11.1.16
   Hydrogen peroxide + Reduced thioredoxin => 2 H2O + Oxidized thioredoxin  (cytosol)
   Genes: (WP_069394089.1 and WP_069394650.1) or (WP_069394650.1 and WP_069396446.1)

Tryptophan metabolism
1. Tryptophan transaminase, EC 2.6.1.27
   2-Oxoglutarate + L-Tryptophan <=> L-Glutamate + Indolepyruvate  (cytosol)
   Genes: WP_085178722.1

Nucleotides and nucleic acids
1. Uricase, EC 1.7.3.3
   2 H2O + O2 + Urate => Allantoin + CO2 + Hydrogen peroxide  (cytosol)

Aromatic Compounds Degradation, Toluene Pathway
1. Toluene monooxygenase  pWW0, EC 1.14.13, 1.14.13.
   H+ + NADH + O2 + Toluene => H2O + NAD+ + Benzyl alcohol  (cytosol)
   Genes: WP_069395387.1 and WP_069395986.1